Riboflavin metabolism in Opitutaceae bacterium TAV5
Subsystem of KBase model GCF_000242935.2, a genome-scale metabolic model of Opitutaceae bacterium TAV5. It holds 9 reactions and 7 genes.
The model file names no subsystems; reactions are grouped by the subsystem or pathway that their identifiers have in BiGG, VMH, KEGG or MetaCyc, so a group may be only a fragment of its pathway.

1. D-ribulose 5-phosphate formate-lyase (L-3,4-dihydroxybutan-2-one 4-phosphate-forming), EC 4.1.99.12
   D-Ribulose5-phosphate → Formate + H+ + 3-4-dihydroxy-2-butanone4-phosphate  (cytosol)
   Genes: OPIT5_RS16445 and OPIT5_RS02845 and OPIT5_RS09850

2. 5-amino-6-(D-ribitylamino)uracil butanedionetransferase, EC 2.5.1.78
   4--1-D-Ribitylamino-5-aminouracil + 3-4-dihydroxy-2-butanone4-phosphate ⇌ 2 H2O + Phosphate + H+ + 6-7-Dimethyl-8--1-D-ribityllumazine  (cytosol)
   Genes: OPIT5_RS20090

3. 6,7-Dimethyl-8-(1-D-ribityl)lumazine:6,7-dimethyl-8-(1-D-ribityl)lumazine 2,3-butanediyltransferase, EC 2.5.1.9
   H+ + 2 6-7-Dimethyl-8--1-D-ribityllumazine → Riboflavin + 4--1-D-Ribitylamino-5-aminouracil  (cytosol)
   Genes: OPIT5_RS21525

4. ATP:riboflavin 5'-phosphotransferase, EC 2.7.1.26
   ATP + Riboflavin ⇌ ADP + FMN + H+  (cytosol)
   Genes: OPIT5_RS06820

5. ATP:FMN adenylyltransferase, EC 2.7.7.2
   ATP + FMN → PPi + FAD  (cytosol)
   Genes: OPIT5_RS06820

6. GTP 7,8-8,9-dihydrolase (diphosphate-forming), EC 3.5.4.25
   3 H2O + GTP → PPi + Formate + 3 H+ + 2,5-Diamino-6-(5'-phosphoribosylamino)-4-pyrimidineone  (cytosol)
   Genes: OPIT5_RS16445 and OPIT5_RS02845 and OPIT5_RS09850

7. 2,5-Diamino-6-hydroxy-4-(5-phosphoribosylamino)-pyrimidine 2-aminohydrolase, EC 3.5.4.26
   H2O + H+ + 2,5-Diamino-6-(5'-phosphoribosylamino)-4-pyrimidineone → NH3 + 5-Amino-6--5-phosphoribosylaminouracil  (cytosol)
   Genes: OPIT5_RS16855

8. 5-amino-6-(5-phosphoribitylamino)uracil:NADP+ 1'-oxidoreductase, EC 1.1.1.193
   NADP + 5-Amino-6--5-phosphoribitylaminouracil ⇌ NADPH + H+ + 5-Amino-6--5-phosphoribosylaminouracil  (cytosol)
   Genes: OPIT5_RS16855

9. pyrimidine phosphatase, EC 3.1.3.-, 3.1.3.104
   H2O + 5-Amino-6--5-phosphoribitylaminouracil → Phosphate + 4--1-D-Ribitylamino-5-aminouracil  (cytosol)

Genes: OPIT5_RS16445, OPIT5_RS02845, OPIT5_RS09850, OPIT5_RS06820, OPIT5_RS20090, OPIT5_RS21525, OPIT5_RS16855